Glutathione biosynthesis in Pheucticus melanocephalus

Class: Sulfur metabolism. Proteins placed by automatic annotation (unreviewed entries).

Sub-pathway: glutathione from L-cysteine and L-glutamate
Step 1 of 2: glutamate--cysteine ligase (EC 6.3.2.2). Genes: Gclc (PHEMEL_R11368, A0A7K7CSR2)
  L-cysteine + L-glutamate + ATP = gamma-L-glutamyl-L-cysteine + ADP + phosphate + H(+) [RHEA:13285]
Step 2 of 2: glutathione synthase (EC 6.3.2.3). Genes: Gss (PHEMEL_R01330, A0A7K7DL43)
  gamma-L-glutamyl-L-cysteine + glycine + ATP = glutathione + ADP + phosphate + H(+) [RHEA:13557]
  gamma-L-glutamyl-(2S)-2-aminobutanoate + glycine + ATP = ophthalmate + ADP + phosphate + H(+) [RHEA:72075]
